A KEGG organism pathway
Organism: Thioploca ingrica (Prokaryotes > Bacteria > other Gammaproteobacteria > Thioploca)
The steps and any description are KEGG's general ones. This genome's genes are matched to them by orthology.

Reaction sequence 1 (genes listed for only part of it)
Step 1: UDP-N-acetyl-alpha-D-glucosamine => UDP-3-O-(3-hydroxytetradecanoyl)-N-acetylglucosamine. (3R)-3-Hydroxytetradecanoyl-[acyl-carrier protein] + UDP-N-acetyl-alpha-D-glucosamine <=> Acyl-carrier protein + UDP-3-O-(3-hydroxytetradecanoyl)-N-acetylglucosamine (R04567, EC 2.3.1.129). Catalysed by UDP-N-acetylglucosamine acyltransferase: THII_1735.
Step 2: UDP-3-O-(3-hydroxytetradecanoyl)-N-acetylglucosamine => UDP-3-O-(3-hydroxytetradecanoyl)-D-glucosamine. UDP-3-O-(3-hydroxytetradecanoyl)-N-acetylglucosamine + H2O <=> UDP-3-O-(3-hydroxytetradecanoyl)-D-glucosamine + Acetate (R04587, EC 3.5.1.108). Catalysed by UDP-3-O-[3-hydroxymyristoyl] N-acetylglucosamine deacetylase: THII_2539.
Step 3: UDP-3-O-(3-hydroxytetradecanoyl)-D-glucosamine => UDP-2,3-bis(3-hydroxytetradecanoyl)glucosamine. UDP-3-O-(3-hydroxytetradecanoyl)-D-glucosamine + (3R)-3-Hydroxytetradecanoyl-[acyl-carrier protein] <=> UDP-2,3-bis(3-hydroxytetradecanoyl)glucosamine + Acyl-carrier protein (R04550, EC 2.3.1.191). Catalysed by UDP-3-O-[3-hydroxymyristoyl] glucosamine N-acyltransferase: THII_1737.
Step 4: UDP-2,3-bis(3-hydroxytetradecanoyl)glucosamine => Lipid X. UDP-2,3-bis(3-hydroxytetradecanoyl)glucosamine + H2O <=> UMP + Lipid X (R04549, EC 3.6.1.54). Catalysed by UDP-2,3-diacylglucosamine hydrolase: THII_3616.
Step 5: UDP-2,3-bis(3-hydroxytetradecanoyl)glucosamine + Lipid X => Lipid A disaccharide. UDP-2,3-bis(3-hydroxytetradecanoyl)glucosamine + Lipid X <=> UDP + Lipid A disaccharide (R04606, EC 2.4.1.182). Catalysed by lipid-A-disaccharide synthase: THII_1734.
Step 6: Lipid A disaccharide => 2,3,2'3'-Tetrakis(3-hydroxytetradecanoyl)-D-glucosaminyl-1,6-beta-D-glucosamine 1,4'-bisphosphate. ATP + Lipid A disaccharide <=> ADP + 2,3,2'3'-Tetrakis(3-hydroxytetradecanoyl)-D-glucosaminyl-1,6-beta-D-glucosamine 1,4'-bisphosphate (R04657, EC 2.7.1.130). Catalysed by tetraacyldisaccharide 4'-kinase: THII_1427.
Step 7: 2,3,2'3'-Tetrakis(3-hydroxytetradecanoyl)-D-glucosaminyl-1,6-beta-D-glucosamine 1,4'-bisphosphate => 3-Deoxy-D-manno-octulosonyl-lipid IV(A). 2,3,2'3'-Tetrakis(3-hydroxytetradecanoyl)-D-glucosaminyl-1,6-beta-D-glucosamine 1,4'-bisphosphate + CMP-3-deoxy-D-manno-octulosonate <=> 3-Deoxy-D-manno-octulosonyl-lipid IV(A) + CMP (R04658, EC 2.4.99.12). Catalysed by 3-deoxy-D-manno-octulosonic-acid transferase: THII_2689.
Step 8: 3-Deoxy-D-manno-octulosonyl-lipid IV(A) => KDO2-lipid IVA. 3-Deoxy-D-manno-octulosonyl-lipid IV(A) + CMP-3-deoxy-D-manno-octulosonate <=> KDO2-lipid IVA + CMP (R05074, EC 2.4.99.13). Catalysed by 3-deoxy-D-manno-octulosonic-acid transferase: THII_2689.
Step 9: KDO2-lipid IVA => Lauroyl-KDO2-lipid IV(A). Dodecanoyl-[acyl-carrier protein] + KDO2-lipid IVA <=> Lauroyl-KDO2-lipid IV(A) + Acyl-carrier protein (R05146, EC 2.3.1.241). Catalysed by Kdo2-lipid IVA lauroyltransferase/acyltransferase: THII_2067, THII_3912.
Step 10: Lauroyl-KDO2-lipid IV(A) => KDO2-lipid A. Reaction R05075. No gene is listed for this step.

Further reactions
  Octadecanoyl-[acyl-carrier protein] + H. pylori KDO2-lipid IVA <=> Stearoyl-KDO2-lipid IVA + Acyl-carrier protein (R12193, EC 2.3.1.-). Catalysed by Kdo2-lipid IVA lauroyltransferase/acyltransferase: THII_2067, THII_3912.
  3-Deoxy-D-manno-octulosonyl-lipid IV(A) + CMP-3-deoxy-D-manno-octulosonate <=> Di[3-deoxy-D-manno-octulosonyl]-lipid IV(A) + CMP (R06285, EC 2.4.99.13). Catalysed by 3-deoxy-D-manno-octulosonic-acid transferase: THII_2689.

Other genes on the map
  THII_0972: glycosyl transferase, family 9 [K02841; EC 2.4.99.23]
  THII_0106: glycosyl transferase, family 9 [K02843; EC 2.4.99.24]
  THII_3489: lipopolysaccharide heptosyltransferase [K02849; EC 2.4.99.25]

This pathway is Lipopolysaccharide biosynthesis - Thioploca ingrica.
KEGG pathway tig00540
Class: Metabolism > Glycan biosynthesis and metabolism
